EMBL GEMs Magnetospirillum moscoviense BB 1: Fatty Acid Metabolism
Organism: Magnetospirillum moscoviense BB 1
5 reactions.
The model file names no subsystems; reactions are grouped by the subsystem or pathway that their identifiers have in BiGG, VMH, KEGG or MetaCyc, so a group may be only a fragment of its pathway.

reaction | equation | compartment | EC | gene rule | PMID
DESAT16: Palmitoyl CoA desaturase  n C160CoA   n C161CoA | H+ + Nicotinamide adenine dinucleotide phosphate - reduced + O2 + Palmitoyl-CoA (n-C16:0CoA) → 2 H2O + Hexadecenoyl-CoA (n-C16:1CoA) + Nicotinamide adenine dinucleotide phosphate | cytosol | 1.14.19.1 | - | -
PLCD | H2O + Phosphatidyl 1D myo inositol → 1,2-Diacyl-sn-glycerol (dihexadecanoyl, n-C16:0) + H+ + 1D-myo-Inositol 1-phosphate | cytosol | - | - | -
PLIPA1E160 | H2O + Phosphatidylethanolamine (dihexadecanoyl, n-C16:0) → 2-Acyl-sn-glycero-3-phosphoethanolamine (n-C16:0) + H+ + Hexadecanoate (n-C16:0) | cytosol | 3.1.1.32 | - | -
PLIPA1E180 | H2O + Phosphatidylethanolamine (dioctadecanoyl, n-C18:0) → 2-Acyl-sn-glycero-3-phosphoethanolamine (n-C18:0) + H+ + Octadecanoate (n-C18:0) | cytosol | 3.1.1.32 | - | -
FAO3: Fatty acid oxidation (octadecanoate) | ATP + 9 Coenzyme A + 8 Flavin adenine dinucleotide oxidized + 8 H2O + 8 Nicotinamide adenine dinucleotide + Octadecanoate (n-C18:0) → 9 Acetyl-CoA + AMP + 8 Flavin adenine dinucleotide reduced + 8 H+ + 8 Nicotinamide adenine dinucleotide - reduced + Diphosphate | cytosol | - | - | -